Pathway: Monobactam biosynthesis - Candidatus Planktophila vernalis
KEGG pathway pvn00261
Organism: Candidatus Planktophila vernalis (Prokaryotes > Bacteria > Actinomycetota > Planktophila)
The steps and any description are KEGG's general ones. This genome's genes are matched to them by orthology.
Class: Metabolism > Biosynthesis of other secondary metabolites

[Reactions]
- L-Aspartate => 4-Phospho-L-aspartate. ATP + L-Aspartate <=> ADP + 4-Phospho-L-aspartate (R00480, EC 2.7.2.4). Catalysed by aspartate kinase: A7sIIA15_00285.
- Pyruvate + L-Aspartate 4-semialdehyde => (2S,4S)-4-Hydroxy-2,3,4,5-tetrahydrodipicolinate. L-Aspartate 4-semialdehyde + Pyruvate <=> (2S,4S)-4-Hydroxy-2,3,4,5-tetrahydrodipicolinate + H2O (R10147, EC 4.3.3.7). Catalysed by 4-hydroxy-tetrahydrodipicolinate synthase: A7sIIA15_02595.
- (2S,4S)-4-Hydroxy-2,3,4,5-tetrahydrodipicolinate => 2,3,4,5-Tetrahydrodipicolinate. 2,3,4,5-Tetrahydrodipicolinate + NAD+ + H2O <=> (2S,4S)-4-Hydroxy-2,3,4,5-tetrahydrodipicolinate + NADH + H+ (R04198, EC 1.17.1.8). Catalysed by 4-hydroxy-tetrahydrodipicolinate reductase: A7sIIA15_02570.
- (2S,4S)-4-Hydroxy-2,3,4,5-tetrahydrodipicolinate => 2,3,4,5-Tetrahydrodipicolinate. 2,3,4,5-Tetrahydrodipicolinate + NADP+ + H2O <=> (2S,4S)-4-Hydroxy-2,3,4,5-tetrahydrodipicolinate + NADPH + H+ (R04199, EC 1.17.1.8). Catalysed by 4-hydroxy-tetrahydrodipicolinate reductase: A7sIIA15_02570.

[Other genes on the map]
- A7sIIA15_00290: aspartate-semialdehyde dehydrogenase [K00133; EC 1.2.1.11]
